Cholesterol metabolism in Klebsiella michiganensis FDAARGOS 66
Subsystem of AGORA2 Klebsiella michiganensis FDAARGOS 66, a genome-scale metabolic model of Klebsiella michiganensis FDAARGOS 66, version 2.01. It holds 4 reactions and 3 genes.
Reactions are grouped by the subsystem they have in other AGORA2 strains.

- Dimethylallyl diphosphate + Isopentenyl diphosphate -> Geranyl diphosphate + Diphosphate in the cytoplasm. Dimethylallyltranstransferase (EC 2.5.1.1), encoded by Klebsiella_michiganensis_FDAARGOS_66__.RAST.CDS.3200 and unknown genes and Klebsiella_michiganensis_FDAARGOS_66__.RAST.CDS.1321.
- Geranyl diphosphate + Isopentenyl diphosphate -> Farnesyl diphosphate + Diphosphate in the cytoplasm. Geranyltranstransferase (EC 2.5.1.10), encoded by unknown genes and Klebsiella_michiganensis_FDAARGOS_66__.RAST.CDS.1321 and Klebsiella_michiganensis_FDAARGOS_66__.RAST.CDS.3200.
- Farnesyl diphosphate + Isopentenyl diphosphate -> 2-trans,6-trans,10-trans-geranylgeranyl diphosphate(3-) + Diphosphate in the cytoplasm. Farnesyltranstransferase (EC 2.5.1.29), encoded by Klebsiella_michiganensis_FDAARGOS_66__.RAST.CDS.1321.
- Farnesyl diphosphate + Isopentenyl diphosphate -> Diphosphate + trans,trans,cis-Geranylgeranyl diphosphate in the cytoplasm. Farnesyltranstransferase (Trans, Trans, Cis-Geranylgeranyl Diphosphate-Generating) (EC 2.5.1.-), encoded by Klebsiella_michiganensis_FDAARGOS_66__.RAST.CDS.2963.

Genes: Klebsiella_michiganensis_FDAARGOS_66__.RAST.CDS.3200, Klebsiella_michiganensis_FDAARGOS_66__.RAST.CDS.1321, Klebsiella_michiganensis_FDAARGOS_66__.RAST.CDS.2963